Pathway: Biosynthesis of various plant secondary metabolites - Mycobacterium vicinigordonae
KEGG pathway mgor00999
Organism: Mycobacterium vicinigordonae (Prokaryotes > Bacteria > Actinomycetota > Mycobacterium)
The steps and any description are KEGG's general ones. This genome's genes are matched to them by orthology.
Class: Metabolism > Biosynthesis of other secondary metabolites

[Reactions]
- L-Methionine => S-Adenosyl-L-methionine. Orthophosphate + Diphosphate + S-Adenosyl-L-methionine <=> ATP + L-Methionine + H2O (R00177, EC 2.5.1.6). Catalysed by S-adenosylmethionine synthetase: H0P51_11985.
- cis-beta-D-Glucosyl-2-hydroxycinnamate => cis-2-Hydroxycinnamate. cis-beta-D-Glucosyl-2-hydroxycinnamate + H2O <=> cis-2-Hydroxycinnamate + D-Glucose (R04998, EC 3.2.1.21). Catalysed by beta-glucosidase: H0P51_02325.
